Organism: Gallus gallus

Ligands in cell-cell communication lists:
ANGPT1: listed by ConnectomeDB2025; inferred from the human pair; PMID 12427764, 8980223, 8980224, 9723709
ANGPT2: listed by ConnectomeDB2025; inferred from the human pair; PMID 9204896, 9723709
ANGPT4: listed by ConnectomeDB2025; inferred from the human pair; PMID 10051567, 15284220
ANGPTL1: listed by ConnectomeDB2025; inferred from the human pair; PMID 10051567
CR1: listed by ConnectomeDB2025; inferred from the human pair; PMID 37097004
PROC: listed by ConnectomeDB2025; inferred from the human pair; PMID 28005151

Receptor: TEK